MapMan bin: Protein translocation > nucleus > nuclear pore complex (NPC) > outer ring > scaffold nucleoporin (ALADIN)
Species: Lotus japonicus
Database: MapMan bin assignment (MapMan store resource 543)
Identifier: 23.5.1.1.8
Parent bin: Protein translocation > nucleus > nuclear pore complex (NPC) > outer ring

Genes assigned to this bin (1):
- lotjagi1g1v0656200
